Organism: Davidia involucrata
Source: MapMan bin assignment (PLAZA 5.0)

Regulatory protein (1):
Dinv36781

NPR1-interactive transcription factor (5):
Dinv36160 Dinv21115 Dinv15022 Dinv06176 Dinv44701

Regulatory protein (1):
Dinv17374

Regulatory protein (17):
Dinv09175, Dinv30864, Dinv20693, Dinv41405, Dinv37449, Dinv39814, Dinv24420, Dinv15699, Dinv41264, Dinv40498, Dinv43357, Dinv42891, Dinv20691, Dinv09173, Dinv42744, Dinv43210, Dinv28125

Pipecolic acid metabolism (6):
Dinv04517, Dinv13058, Dinv24213, Dinv25517, Dinv35265, Dinv41846

MapMan bin: External stimuli response > pathogen > defense mechanisms > systemic acquired resistance (SAR)
Identifier: 26.9.3.1
Parent bin: External stimuli response > pathogen > defense mechanisms
Child terms with annotated genes: External stimuli response > pathogen > defense mechanisms > systemic acquired resistance (SAR) > regulatory protein (NPR1) (1); External stimuli response > pathogen > defense mechanisms > systemic acquired resistance (SAR) > NPR1-interactive transcription factor (TGA) (5); External stimuli response > pathogen > defense mechanisms > systemic acquired resistance (SAR) > regulatory protein (SNI1) (1); External stimuli response > pathogen > defense mechanisms > systemic acquired resistance (SAR) > regulatory protein (CBP60/SARD) (17); External stimuli response > pathogen > defense mechanisms > systemic acquired resistance (SAR) > pipecolic acid metabolism (6)
